# Lysine degradation - Paenibacillus hunanensis
KEGG pathway phk00310
Organism: Paenibacillus hunanensis (Prokaryotes > Bacteria > Bacilli > Paenibacillus)
Genes are placed on KEGG's reference pathway by orthology. The organism may not use every step.
Class: Metabolism > Amino acid metabolism

## Reactions
[Dihydrolipoyllysine-residue succinyltransferase] S-glutaryldihydrolipoyllysine => Glutaryl-CoA. Glutaryl-CoA + Enzyme N6-(dihydrolipoyl)lysine <=> CoA + [Dihydrolipoyllysine-residue succinyltransferase] S-glutaryldihydrolipoyllysine (R02571, EC 2.3.1.61). Catalysed by 2-oxoglutarate dehydrogenase E2 component (dihydrolipoamide succinyltransferase): odhB (SK066_13905).
Enzyme N6-(dihydrolipoyl)lysine => Enzyme N6-(lipoyl)lysine. Enzyme N6-(dihydrolipoyl)lysine + NAD+ <=> Enzyme N6-(lipoyl)lysine + NADH + H+ (R07618, EC 1.8.1.4). Catalysed by dihydrolipoyl dehydrogenase: lpdA (SK066_09000), lpdA (SK066_10625).
D-Lysine <=> 6-Amino-2-oxohexanoate. D-Lysine + 2-Oxo acid <=> 6-Amino-2-oxohexanoate + D-Amino acid (R02851, EC 2.6.1.21). Catalysed by D-alanine transaminase: dat (SK066_10050).
4-Trimethylammoniobutanal => 4-Trimethylammoniobutanoate. 4-Trimethylammoniobutanal + NAD+ + H2O <=> 4-Trimethylammoniobutanoate + NADH + H+ (R03283, EC 1.2.1.3). Catalysed by aldehyde dehydrogenase (NAD+): SK066_21590.
